A KEGG organism pathway
Organism: Flavobacterium keumense (Prokaryotes > Bacteria > Bacteroidota > Flavobacterium)
Derived from the reference map by orthology, which does not show that the pathway is active here.
Only part of this genome's gene assignments is listed here.

Reaction sequence 1
Step 1: L-Glutamate => L-Glutamyl-tRNA(Glu). tRNA(Glu) + L-Glutamate + ATP <=> L-Glutamyl-tRNA(Glu) + Diphosphate + AMP (R05578, EC 6.1.1.17). Catalysed by glutamyl-tRNA synthetase: gltX (MG292_02890).
Step 2: L-Glutamyl-tRNA(Glu) => (S)-4-Amino-5-oxopentanoate. L-Glutamyl-tRNA(Glu) + NADPH + H+ <=> (S)-4-Amino-5-oxopentanoate + tRNA(Glu) + NADP+ (R04109, EC 1.2.1.70). Catalysed by glutamyl-tRNA reductase: hemA (MG292_03300).
Step 3: (S)-4-Amino-5-oxopentanoate => 5-Aminolevulinate. 5-Aminolevulinate <=> (S)-4-Amino-5-oxopentanoate (R02272, EC 5.4.3.8). Catalysed by glutamate-1-semialdehyde 2,1-aminomutase: hemL (MG292_00295).
Step 4: 5-Aminolevulinate => Porphobilinogen. 2 5-Aminolevulinate <=> Porphobilinogen + 2 H2O (R00036, EC 4.2.1.24). Catalysed by porphobilinogen synthase: hemB (MG292_03335).
Step 5: Porphobilinogen => Hydroxymethylbilane. 4 Porphobilinogen + H2O <=> Hydroxymethylbilane + 4 Ammonia (R00084, EC 2.5.1.61). Catalysed by hydroxymethylbilane synthase: hemC (MG292_03305).
Step 6: Hydroxymethylbilane => Uroporphyrinogen III. Hydroxymethylbilane <=> Uroporphyrinogen III + H2O (R03165, EC 4.2.1.75). Catalysed by uroporphyrinogen-III synthase: MG292_01910.
Step 7: Uroporphyrinogen III => Coproporphyrinogen III. Uroporphyrinogen III <=> Coproporphyrinogen III + 4 CO2 (R03197, EC 4.1.1.37). Catalysed by uroporphyrinogen decarboxylase: hemE (MG292_03320).
Step 8: Coproporphyrinogen III => Protoporphyrinogen IX. Coproporphyrinogen III + Oxygen <=> Protoporphyrinogen IX + 2 CO2 + 2 H2O (R03220, EC 1.3.3.3). Catalysed by coproporphyrinogen III oxidase: hemF (MG292_03325). Alternatively: Coproporphyrinogen III + 2 S-Adenosyl-L-methionine <=> Protoporphyrinogen IX + 2 CO2 + 2 L-Methionine + 2 5'-Deoxyadenosine (R06895, EC 1.3.98.3). Catalysed by oxygen-independent coproporphyrinogen III oxidase: hemN (MG292_07460).
Step 9: Protoporphyrinogen IX => Protoporphyrin. Protoporphyrinogen IX + 3 Acceptor <=> Protoporphyrin + 3 Reduced acceptor (R12605, EC 1.3.99.-). Catalysed by protoporphyrinogen IX oxidase: MG292_03285.
Step 10: Protoporphyrin => Heme. Protoporphyrin + Fe2+ <=> Heme + 2 H+ (R00310, EC 4.98.1.1). Catalysed by protoporphyrin/coproporphyrin ferrochelatase: hemH (MG292_03290).

Reaction sequence 2 (genes listed for only part of it)
Step 1: L-Glutamyl-tRNA(Glu) => (S)-4-Amino-5-oxopentanoate. Reaction R04109 (hemA), as in step 2 of reaction sequence 1.
Step 2: (S)-4-Amino-5-oxopentanoate => 5-Aminolevulinate. Reaction R02272 (hemL), as in step 3 of reaction sequence 1.
Step 3: 5-Aminolevulinate => Porphobilinogen. Reaction R00036 (hemB), as in step 4 of reaction sequence 1.
Step 4: Porphobilinogen => Hydroxymethylbilane. Reaction R00084 (hemC), as in step 5 of reaction sequence 1.
Step 5: Hydroxymethylbilane => Uroporphyrinogen III. Reaction R03165 (MG292_01910), as in step 6 of reaction sequence 1.
Step 6: Uroporphyrinogen III => Precorrin 2. 2 S-Adenosyl-L-methionine + Uroporphyrinogen III <=> 2 S-Adenosyl-L-homocysteine + Precorrin 2 (R03194, EC 2.1.1.107). Catalysed by uroporphyrin-III C-methyltransferase: cobA (MG292_04905).
Step 7: Precorrin 2 => Sirohydrochlorin. Precorrin 2 + NAD+ <=> Sirohydrochlorin + NADH + H+ (R03947, EC 1.3.1.76). Catalysed by precorrin-2 dehydrogenase: MG292_04910.
Step 8: Sirohydrochlorin => Siroheme. Reaction R02864.

Further reactions
  Cob(II)yrinate a,c diamide => Adenosyl cobyrinate a,c diamide. 2 ATP + 2 Cob(II)yrinate a,c diamide + [Reduced NADPH---hemoprotein reductase] <=> 2 Triphosphate + 2 Adenosyl cobyrinate a,c diamide + [Oxidized NADPH---hemoprotein reductase] (R12184, EC 2.5.1.17). Catalysed by cob(I)alamin adenosyltransferase: MG292_07120.
  Coproporphyrin III => Fe-coproporphyrin III. Fe-coproporphyrin III + 2 H+ <=> Coproporphyrin III + Fe2+ (R11329, EC 4.99.1.9). Catalysed by protoporphyrin/coproporphyrin ferrochelatase: hemH.
  Cob(I)yrinate a,c diamide => Adenosyl cobyrinate a,c diamide. Cob(I)yrinate a,c diamide + ATP <=> Adenosyl cobyrinate a,c diamide + Triphosphate (R05220, EC 2.5.1.17). Catalysed by cob(I)alamin adenosyltransferase: MG292_07120.
  Uroporphyrinogen I => Coproporphyrinogen I. Uroporphyrinogen I <=> Coproporphyrinogen I + 4 CO2 (R04972, EC 4.1.1.37). Catalysed by uroporphyrinogen decarboxylase: hemE.
  Heme => Heme O. Heme + H2O + trans,trans-Farnesyl diphosphate <=> Heme O + Diphosphate (R07411, EC 2.5.1.141). Catalysed by heme o synthase: cyoE (MG292_01375).
  Heme O => Heme A. Heme O + H2O + 2 Acceptor <=> Heme A + 2 Reduced acceptor (R07412, EC 1.17.99.9). Catalysed by heme a synthase: MG292_07340.
  Cob(I)alamin => Cobamide coenzyme. ATP + Cob(I)alamin <=> Triphosphate + Cobamide coenzyme (R01492, EC 2.5.1.17). Catalysed by cob(I)alamin adenosyltransferase: MG292_07120.
  Cobinamide => Adenosyl cobinamide. ATP + Cobinamide <=> Triphosphate + Adenosyl cobinamide (R07268, EC 2.5.1.17). Catalysed by cob(I)alamin adenosyltransferase: MG292_07120.

This pathway is Porphyrin metabolism - Flavobacterium keumense.
KEGG pathway fke00860
Class: Metabolism > Metabolism of cofactors and vitamins

Modules complete in this genome
  Heme biosynthesis, plants and bacteria, glutamate => heme (M00121)
